Homologous recombination - Mycoplasma struthionis
KEGG pathway mstr03440
Organism: Mycoplasma struthionis (Prokaryotes > Bacteria > Mycoplasmatota > Mycoplasma)
Derived from the reference map by orthology, which does not show that the pathway is active here.
Only part of this genome's gene assignments is listed here.
Class: Genetic Information Processing > Replication and repair

Homologous recombination (HR) is essential for the accurate repair of DNA double-strand breaks (DSBs), potentially lethal lesions. HR takes place in the late S-G2 phase of the cell cycle and involves the generation of a single-stranded region of DNA, followed by strand invasion, formation of a Holliday junction, DNA synthesis using the intact strand as a template, branch migration and resolution. It is investigated that RecA/Rad51 family proteins play a central role. The breast cancer susceptibility protein Brca2 and the RecQ helicase BLM (Bloom syndrome mutated) are tumor suppressors that maintain genome integrity, at least in part, through HR.

Genes:
  dnaG (EGN60_02690): DNA primase [K02316; EC 2.7.7.101]
  dnaE (EGN60_01110): DNA polymerase III subunit alpha [K02337; EC 2.7.7.7]
  dnaN (EGN60_01490): DNA polymerase III subunit beta [K02338; EC 2.7.7.7]
  EGN60_03150: hypothetical protein [K02341; EC 2.7.7.7]
  dnaX (EGN60_03170): DNA polymerase III subunit gamma/tau [K02343; EC 2.7.7.7]
  ruvA (EGN60_02510): holliday junction DNA helicase RuvA [K03550]
  ruvB (EGN60_02515): holliday junction DNA helicase RuvB [K03551; EC 5.6.2.4]
  recA (EGN60_03035): recombination protein RecA [K03553]
  EGN60_00635: DUF2075 domain-containing protein [K03581; EC 3.1.11.5]
  recO (EGN60_01650): DNA repair protein RecO (recombination protein O) [K03584]
  EGN60_00820: ATP-dependent DNA helicase [K03657; EC 5.6.2.4]
  recR (EGN60_03160): recombination protein RecR [K06187]
